Organism: Brassica oleracea
Source: PlantRegMap (part 8 of 11)

Genes with the motif in their promoter, continued:
LOC106310607, LOC106295464, LOC106298486, LOC106328769, LOC106336553, LOC106296905, LOC106340313, LOC106336322, LOC106334860, LOC106335686, LOC106334700, LOC106333668, LOC106341801, LOC106314307, LOC106343803, LOC106308727, LOC106313291, LOC106315544, LOC106319318, LOC106332807, LOC106301440, LOC106294551, LOC106301397, LOC106333885, LOC106315690,
LOC106293215, LOC106312729, LOC106312625, LOC106297736, LOC106329744, LOC106332645, LOC106303994, LOC106332511, LOC106344895, LOC106318269, LOC106306179, LOC106327770, LOC106344239, LOC106332706, LOC106330518, LOC106342229, LOC106330065, LOC106338468, LOC106334643, LOC106304484, LOC106302739, LOC106320339, LOC106334520, LOC106318758, LOC106322746,
LOC106340922, LOC106318372, LOC106300354, LOC106337795, LOC106314512, LOC106297057, LOC106292734, LOC106316213, LOC106330894, LOC106294076, LOC106341047, LOC106292526, LOC106304963, LOC106337113, LOC106342398, LOC106325428, LOC106317391, LOC106338154, LOC106320010, LOC106333106, LOC106339572, LOC106322146, LOC106295260, LOC106339331, LOC106320455,
LOC106331080, LOC106319031, LOC106294087, LOC106330048, LOC106334414, LOC106305554, LOC106318435, LOC106299297, LOC106308880, LOC106333404, LOC106328840, LOC106340181, LOC106302205, LOC106340112, LOC106334132, LOC106301201, LOC106301470, LOC106314974, LOC106334996, LOC106335798, LOC106314178, LOC106317402, LOC106295309, LOC106304574, LOC106335004,
LOC106324382, LOC106319006, LOC106332822, LOC106326759, LOC106305635, LOC106305105, LOC106335747, LOC106302960, LOC106306102, LOC106331202, LOC106308668, LOC106303363, LOC106335716, trnE, LOC106294575, LOC106329168, LOC106321060, LOC106294907, LOC106328826, LOC106328814, LOC106309297, LOC106328768, LOC106302613, LOC106337339, LOC106297476,
LOC106336222, LOC106327522, LOC106302508, LOC106301453, LOC106309302, LOC106320724, LOC106293058, LOC106297195, LOC106314173, LOC106337036, LOC106294228, LOC106316436, LOC106339230, LOC106306059, LOC106317297, LOC106335580, LOC106333893, LOC106328333, LOC106319004, LOC106335575, LOC106298119, LOC106313341, LOC106338015, LOC106327955, LOC106321449,
LOC106322641, LOC106343801, LOC106325153, LOC106320145, LOC106339888, LOC106305530, LOC106313929, LOC106302433, LOC106318378, LOC106339482, LOC106320886, LOC106328616, LOC106334124, LOC106308958, LOC106324791, LOC106342417, LOC106330752, LOC106323302, LOC106295132, LOC106303155, LOC106328528, TRNAY-GUA, LOC106296384, LOC106299981, LOC106316453,
LOC106340028, LOC106304042, LOC106318698, LOC106300787, LOC106301157, LOC106325780, LOC106340122, LOC106308512, LOC106337663, LOC106295167, LOC106322924, LOC106307166, LOC106343793, LOC106343895, LOC106329714, LOC106327978, LOC106341225, LOC106306868, LOC106325430, LOC106301635, LOC106294468, LOC106298595, LOC106344108, LOC106323458, LOC106323066,
LOC106339295, LOC106309740, LOC106294910, LOC106303934, LOC106331695, LOC106293116, LOC106324766, LOC106300678, LOC106331646, LOC106306651, LOC106311670, LOC106301499, LOC106344099, LOC106302716, LOC106337725, LOC106324858, LOC106331500, LOC106312797, LOC106320599, LOC106301251, LOC106340485, LOC106327534, LOC106319023, LOC106328139, LOC106299912,
LOC106318213, LOC106307428, LOC106342073, LOC106306700, LOC106297591, LOC106312526, LOC106298940, LOC106323122, LOC106313685, LOC106343505, LOC106314269, LOC106309729, LOC106292899, LOC106332477, LOC106324649, LOC106324722, LOC106300680, LOC106327278, TRNAS-CGA, LOC106339166, LOC106292795, LOC106333160, LOC106315656, LOC106331663, LOC106326197,
LOC106340887, LOC106305425, LOC106343543, LOC106332672, LOC106331654, LOC106313452, LOC106295326, LOC106318276, LOC106298244, LOC106344429, LOC106344459, LOC106335411, LOC106299507, LOC106341411, LOC106328414, LOC106339960, LOC106292490, LOC106339882, LOC106319442, LOC106295178, LOC106313308, LOC106331935, LOC106302556, LOC106299367, LOC106345000,
LOC106319135, LOC106338075, LOC106342472, LOC106293850, LOC106334550, LOC106312965, LOC106317992, LOC106295449, LOC106336867, LOC106324639, LOC106308234, LOC106294850, LOC106326359, LOC106343389, LOC106294320, LOC106294686, LOC106311950, LOC106339252, LOC106311330, LOC106336033, LOC106340364, LOC106326314, LOC106342981, LOC106300297, LOC106298254,
LOC106317491, LOC106317936, LOC106319495, LOC106329387, LOC106301942, LOC106316872, LOC106336745, LOC106328805, LOC106335075, LOC106303960, LOC106313023, LOC106342297, LOC106327553, LOC106298533, LOC106332316, LOC106300125, LOC106305222, LOC106344460, LOC106327462, LOC106315077, LOC106302943, LOC106341214, LOC106320294, LOC106326178, LOC106344932,
LOC106309179, LOC106293239, LOC106292676, LOC106344882, LOC106312668, LOC106319804, LOC106328287, LOC106337524, LOC106320369, LOC106311088, LOC106336941, LOC106300177, LOC106310984, LOC106333706, LOC106339777, LOC106326701, LOC106310840, LOC106318082, LOC106334812, LOC106333645, LOC106318546, LOC106325758, LOC106301588, LOC106327594, LOC106307519,
LOC106330566, LOC106326686, LOC106328133, LOC106327654, LOC106325659, LOC106329304, LOC106298622, LOC106293800, LOC106341608, LOC106315555, LOC106308572, LOC106335218, LOC106320215, LOC106328431, LOC106322991, LOC106332808, LOC106303973, LOC106313527, LOC106337076, LOC106343499, LOC106307013, LOC106293655, LOC106294573, LOC106332698, LOC106330843,
LOC106298651, LOC106297337, LOC106305153, LOC106331840, LOC106298609, LOC106329737, LOC106334205, LOC106329041, LOC106328273, LOC106323483, LOC106340596, LOC106326870, LOC106312287, LOC106298843, LOC106308138, LOC106331930, LOC106306483, LOC106296461, LOC106341256, LOC106306953, LOC106341366, LOC106294115, LOC106299203, LOC106342453, LOC106313025,
LOC106340343, LOC106335947, LOC106293837, LOC106324057, LOC106298415, LOC106293949, LOC106312805, LOC106342821, LOC106338820, LOC106315424, LOC106305586, LOC106317839, LOC106329213, LOC106293605, LOC106300053, LOC106312675, LOC106307228, LOC106342986, LOC106337194, LOC106328905, LOC106309622, LOC106333029, LOC106341876, LOC106331861, LOC106302312,
LOC106325645, LOC106333523, LOC106343940, LOC106342021, LOC106300378, LOC106304115, LOC106328096, LOC106308334, LOC106337408, LOC106338271, LOC106293052, LOC106341442, LOC106330915, LOC106303957, LOC106325468, LOC106303550, LOC106292778, LOC106327482, LOC106343241, LOC106330660, LOC106307364, LOC106318616, LOC106293459, LOC106342995, LOC106343069,
LOC106325248, LOC106339072, LOC106327013, LOC106328033, LOC106313773, LOC106297014, LOC106316873, LOC106294310, LOC106304073, LOC106334243, LOC106328622, LOC106299538, LOC106336138, LOC106331859, LOC106334681, LOC106330573, LOC106316897, LOC106344878, LOC106306553, LOC106305316, LOC106331643, LOC106340897, LOC106306005, LOC106329004, LOC106294318,
LOC106308550, LOC106322859, LOC106339211, LOC106343451, LOC106292594, LOC106298403, LOC106321246, LOC106296138, LOC106327032, LOC106341509, LOC106335254, LOC106306161, LOC106318105, LOC106311650, LOC106297432, LOC106313239, LOC106308230, LOC106310490, LOC106334561, LOC106317702, LOC106314137, LOC106310261, LOC106324655, LOC106295968, LOC106295447,
LOC106296062, LOC106326754, LOC106295343, LOC106309337, LOC106327759, LOC106301974, LOC106333105, LOC106319217, LOC106337101, LOC106311191, LOC106293298, LOC106329536, LOC106295829, LOC106328061, LOC106296017, LOC106312377, LOC106311364, LOC106307060, LOC106344027, LOC106317720, LOC106293271, LOC106318690, LOC106319134, LOC106296198, LOC106324273,
LOC106293326, LOC106296619, LOC106332043, LOC106340584, LOC106323779, LOC106299012, LOC106307913, LOC106333714, LOC106328383, LOC106340459, LOC106322668, LOC106329315, LOC106298598, LOC106312638, LOC106317016, LOC106292929, LOC106322284, LOC106319487, LOC106317763, LOC106311515, LOC106330869, LOC106341807, LOC106326102, LOC106296496, LOC106334093,
LOC106343635, LOC106332512, LOC106335354, LOC106339272, LOC106335725, LOC106316850, LOC106332974, LOC106308509, LOC106320980, LOC106305839, LOC106332786, LOC106309240, LOC106294633, LOC106342160, LOC106335529, TRNAS-AGA, LOC106319410, LOC106344138, LOC106318722, LOC106328787, LOC106301532, LOC106332171, LOC106341905, LOC106320997, LOC106337942,
LOC106311947, LOC106331400, LOC106312590, LOC106298253, LOC106295679, LOC106341857, LOC106343614, LOC106318099, LOC106294226, LOC106297584, LOC106327827, LOC106316034, TRNAE-UUC, LOC106341031, LOC106317503, LOC106312354, LOC106298959, LOC106325716, LOC106311339, LOC106331306, LOC106327576, LOC106318330, LOC106336970, LOC106324995, LOC106311699,
LOC106311323, LOC106300245, LOC106342686, LOC106310970, LOC106341103, LOC106344008, LOC106317160, LOC106342007, LOC106300862, LOC106293180, LOC106301371, LOC106310235, LOC106297859, LOC106310529, LOC106322576, LOC106312189, LOC106300448, LOC106313327, LOC106341814, LOC106320370, LOC106307506, LOC106298390, LOC106294581, LOC106308115, LOC106320311,
LOC106309262, LOC106340259, LOC106327044, LOC106298426, LOC106301048, LOC106304486, LOC106306731, LOC106301028, LOC106310390, LOC106333574, LOC106296784, LOC106323541, LOC106294851, LOC106304987, LOC106316676, LOC106319428, LOC106292649, LOC106308690, LOC106337014, LOC106297735, LOC106306174, LOC106336244, LOC106310513, LOC106314817, LOC106299143,
LOC106306544, LOC106340580, LOC106342072, LOC106304209, LOC106310308, LOC106314884, LOC106328184, LOC106324180, LOC106320089, LOC106294730, LOC106318713, LOC106337244, LOC106333310, LOC106340910, LOC106336139, LOC106334284, LOC106338932, LOC106327917, LOC106333126, LOC106315577, LOC106310723, LOC106305329, LOC106294613, LOC106333219, LOC106342330,
LOC106311760, LOC106331730, LOC106317448, LOC106318006, LOC106327372, LOC106310732, LOC106320501, LOC106326567, LOC106319086, LOC106294391, LOC106326444, LOC106330400, LOC106318124, LOC106314315, LOC106303705, LOC106292575, LOC106327792, LOC106331293, LOC106300658, LOC106308565, LOC106295164, LOC106296474, LOC106335628, LOC106294211, LOC106337334,
LOC106313835, LOC106309582, LOC106344612, LOC106298023, LOC106306772, LOC106326144, LOC106308187, LOC106336862, LOC106332293, LOC106328507, LOC106313539, LOC106298311, LOC106293056, LOC106329448, LOC106313120, LOC106294189, LOC106310213, LOC106303848, LOC106297682, LOC106322748, LOC106331529, LOC106334135, LOC106342731, LOC106314092, LOC106292313,
LOC106311953, LOC106345041, LOC106293014, LOC106312882, LOC106335617, LOC106293205, LOC106296826, LOC106314290, LOC106328388, LOC106335264, LOC106319372, LOC106316599, LOC106337763, LOC106320595, LOC106313971, LOC106301356, LOC106309702, LOC106299052, LOC106317774, LOC106341278, LOC106316759, LOC106333040, LOC106336126, LOC106292343, LOC106299788,
LOC106294811, LOC106310463, LOC106324231, LOC106311498, LOC106317510, LOC106306939, LOC106335956, LOC106314046, LOC106313847, LOC106333549, LOC106320692, LOC106338767, LOC106341169, LOC106312411, LOC106302240, LOC106306935, LOC106333327, LOC106307995, LOC106329569, LOC106301740, LOC106334500, LOC106327185, LOC106343307, LOC106298234, LOC106329560,
LOC106306044, LOC106326007, LOC106341535, LOC106334368, LOC106331648, LOC106320864, LOC106312461, LOC106310880, LOC106335787, LOC106342483, LOC106314163, LOC106331942, LOC106334042, LOC106299217, LOC106294857, LOC106302221, LOC106292491, LOC106322790, LOC106296737, LOC106304409, LOC106301859, LOC106327197, LOC106340800, LOC106331867, LOC106337349,
LOC106339296, LOC106293085, LOC106313935, LOC106312541, LOC106327443, LOC106295235, LOC106331417, LOC106306841, LOC106337454, LOC106335720, LOC106313358, LOC106336173, LOC106334856, LOC106336210, LOC106301596, LOC106318320, LOC106296308, LOC106327821, LOC106314112, LOC106324817, LOC106323432, LOC106320817, LOC106317603, LOC106300671, LOC106300206,
LOC106305257, LOC106339289, LOC106294619, LOC106333495, LOC106313422, LOC106312689, LOC106305645, LOC106333675, LOC106330795, LOC106294282, LOC106300603, LOC106310962, LOC106293309, LOC106308149, LOC106321024, LOC106319472, LOC106341291, LOC106324721, LOC106294462, LOC106342499, LOC106341909, LOC106300368, LOC106320006, LOC106296137, LOC106336292,
LOC106307941, LOC106296847, LOC106306217, LOC106333531, LOC106299917, LOC106320745, LOC106295844, LOC106341955, LOC106342983, LOC106294208, LOC106331354, LOC106295866, LOC106315137, LOC106296716, LOC106334866, LOC106316715, LOC106317912, LOC106325192, LOC106335309, LOC106303312, LOC106329519, LOC106299046, LOC106321273, LOC106341590, LOC106319434,
LOC106294509, LOC106335385, LOC106342998, LOC106300913, LOC106343158, LOC106308760, LOC106298487, LOC106312593, LOC106304952, LOC106343637, LOC106330910, LOC106319765, LOC106343246, LOC106316323, LOC106292957, LOC106307480, LOC106311040, LOC106318241, LOC106326640, LOC106330956, LOC106328499, LOC106317174, LOC106311292, LOC106317620, LOC106301038,
LOC106323558, LOC106298190, LOC106325656, LOC106341547, LOC106292398, LOC106292568, LOC106309920, LOC106303629, LOC106315627, LOC106329497, LOC106320845, LOC106317321, LOC106332495, LOC106305985, LOC106308963, LOC106304820, LOC106322503, LOC106327916, LOC106337570, LOC106326583, LOC106293255, LOC106304846, LOC106298839, LOC106301310, LOC106321737,
LOC106320398, LOC106314428, LOC106296027, LOC106319011, LOC106340373, LOC106293016, LOC106324751, LOC106296166, LOC106339957, LOC106343319, LOC106295559, LOC106340444, LOC106327705, LOC106293548, LOC106295860, LOC106323437, LOC106338128, LOC106316174, LOC106334540, LOC106292738, LOC106339779, LOC106334104, LOC106316563, LOC106306588, LOC106317703,
LOC106342550, LOC106324824, LOC106331821, LOC106312751, LOC106325902, LOC106309095, LOC106292831, LOC106303787, LOC106336345, LOC106325305, LOC106344704, LOC106341994, LOC106325505, LOC106295540, LOC106301313, LOC106315709, LOC106295176, LOC106341791, LOC106297585, LOC106292980, LOC106301476, LOC106293664, LOC106319145, LOC106296651, LOC106339702,
LOC106316901, LOC106300503, LOC106327643, LOC106329549, LOC106334173, LOC106332185, LOC106335758, LOC106318960, LOC106327450, LOC106300816, LOC106307145, LOC106314995, LOC106294393, LOC106306589, LOC106317276, LOC106342688, LOC106306951, LOC106334529, LOC106293007, LOC106318538, LOC106315275, LOC106337379, LOC106343572, LOC106293136, LOC106313489,
LOC106336380, LOC106293814, LOC106311397, LOC106293973, LOC106323425, LOC106328014, LOC106292184, LOC106320688, LOC106313187, LOC106332699, LOC106338368, LOC106317463, LOC106293323, LOC106298904, LOC106341649, LOC106331264, LOC106318219, LOC106341786, LOC106336769, LOC106336349, LOC106313298, LOC106340251, LOC106319258, LOC106329180, LOC106337825,
LOC106299489, LOC106302996, LOC106333863, LOC106334940, LOC106331065, LOC106296258, LOC106325357, LOC106337675, LOC106298353, LOC106333458, LOC106340960, LOC106341144, LOC106317083, LOC106295867, LOC106307184, LOC106312105, LOC106334808, LOC106296864, LOC106325867, LOC106319342, LOC106313603, LOC106295621, LOC106335488, LOC106294641, LOC106311717,
LOC106303537, LOC106303494, LOC106314687, LOC106338703, LOC106336903, LOC106306584, LOC106327162, LOC106323041, LOC106335516, LOC106292499, LOC106301102, LOC106343369, LOC106310569, LOC106294521, LOC106324402, LOC106304379, LOC106336949, LOC106300721, LOC106308171, LOC106312808, LOC106295415, LOC106337678, LOC106337311, LOC106342415, LOC106338657,
LOC106335318, LOC106318001, LOC106330469, LOC106343216, LOC106313719, LOC106331148, LOC106302081, LOC106329231, LOC106323311, LOC106342580, LOC106342092, LOC106341476, LOC106312128, LOC106343240, LOC106333355, LOC106306099, LOC106318839, LOC106310717, LOC106306791, LOC106316888, LOC106316518, LOC106319559, LOC106298161, LOC106309806, LOC106335925,
LOC106296853, LOC106315974, LOC106312462, LOC106337186, LOC106295038, LOC106331343, LOC106305154, LOC106307250, LOC106343612, LOC106330560, LOC106293138, LOC106331287, LOC106322805, LOC106302091, LOC106327340, LOC106308847, LOC106335382, LOC106309969, LOC106342129, LOC106298221, LOC106315982, LOC106301935, LOC106314683, LOC106329260, LOC106322753,
LOC106313244, LOC106292793, LOC106315096, LOC106296968, LOC106297702, LOC106330422, LOC106334663, LOC106295211, LOC106301207, LOC106296282, LOC106294694, LOC106295448, LOC106299377, LOC106327230, LOC106299420, LOC106307661, LOC106319830, LOC106343193, LOC106328028, LOC106319557, LOC106304830, LOC106306429, LOC106308520, LOC106300015, LOC106303365,
LOC106331885, LOC106320342, LOC106310941, LOC106319533, LOC106320295, LOC106296882, LOC106301349, LOC106318784, LOC106311471, LOC106342724, LOC106303528, LOC106301708, LOC106335734, LOC106326341, LOC106325234, LOC106327047, LOC106337266, LOC106311197, LOC106300467, LOC106331125, LOC106311573, LOC106292923, LOC106312511, LOC106298555, LOC106317806,
LOC106299597, LOC106299293, LOC106340287, LOC106322874, LOC106300595, LOC106300726, LOC106320522, LOC106330201, LOC106335611, LOC106335590, LOC106296858, LOC106309815, LOC106332888, LOC106303032, LOC106292589, LOC106334242, LOC106292535, LOC106334901, LOC106342949, LOC106304874, LOC106306309, LOC106324341, LOC106315294, LOC106325976, LOC106322558,
LOC106309055, LOC106293483, LOC106295806, LOC106334964, LOC106340911, LOC106300139, LOC106325967, LOC106293453, LOC106323105, LOC106324128, LOC106296068, LOC106292480, LOC106319771, LOC106312950, LOC106292362, LOC106312366, LOC106331285, LOC106327531, LOC106341188, LOC106298132, LOC106323230, LOC106325575, LOC106316403, LOC106329542, LOC106308590,
LOC106339352, LOC106332322, LOC106298297, LOC106306439, LOC106328341, LOC106343937, LOC106303105, LOC106327035, LOC106311906, LOC106294101, LOC106332894, LOC106302073, LOC106299191, LOC106332229, LOC106301468, LOC106312481, LOC106329305, LOC106301891, LOC106315587, LOC106318144, LOC106337319, LOC106318818, LOC106320385, LOC106334127, LOC106338269,
LOC106297675, LOC106313976, LOC106314168, LOC106327323, LOC106297323, LOC106296863, LOC106319149, LOC106292547, LOC106326891, LOC106319764, LOC106296823, LOC106309860, LOC106299213, LOC106332394, LOC106325108, LOC106339606, LOC106342075, LOC106339890, LOC106324520, LOC106299990, LOC106324701, LOC106342818, LOC106340284, LOC106329848, LOC106328110,
LOC106299575, LOC106343784, LOC106297658, LOC106292671, LOC106317615, LOC106302031, LOC106307684, LOC106327094, LOC106314004, LOC106296777, LOC106306346, LOC106319075, LOC106303354, LOC106305366, LOC106342809, LOC106307010, LOC106308473, LOC106305353, LOC106306749, LOC106299599, LOC106335163, LOC106297564, LOC106318879, LOC106322453, LOC106335684,
LOC106339138, LOC106310503, LOC106334649, LOC106320972, LOC106336311, LOC106340057, LOC106340390, LOC106341620, LOC106320546, LOC106332084, LOC106314741, LOC106328363, LOC106313628, LOC106310919, LOC106339989, LOC106338182, LOC106319931, LOC106343955, LOC106315531, LOC106329373, LOC106328667, LOC106307939, LOC106316433, LOC106299539, LOC106343972,
LOC106342967, LOC106343106, LOC106344182, LOC106304783, LOC106306190, LOC106296169, LOC106320164, LOC106308418, LOC106296202, LOC106341911, LOC106306300, LOC106331355, LOC106301559, LOC106340859, LOC106319838, LOC106301198, LOC106301430, LOC106294074, LOC106306292, LOC106296336, LOC106299984, LOC106312096, LOC106311836, LOC106316560, LOC106339631,
LOC106331630, LOC106305437, LOC106337597, LOC106297187, LOC106323813, LOC106319478, LOC106335742, LOC106344719, LOC106310389, LOC106332633, LOC106318187, LOC106315389, LOC106313748, LOC106320615, LOC106322497, LOC106340189, LOC106317214, LOC106314787, LOC106309558, LOC106340002, LOC106303606, LOC106329856, LOC106295915, LOC106293561, LOC106337474,
LOC106301452, LOC106327564, LOC106335434, LOC106344173, LOC106296999, LOC106328357, LOC106326821, LOC106294611, LOC106339054, LOC106318011, LOC106297016, LOC106320493, LOC106310458, LOC106300240, LOC106319662, LOC106299350, LOC106297025, LOC106339699, LOC106327106, LOC106335979, LOC106314077, LOC106326515, LOC106336507, LOC106328196, LOC106319301,
LOC106304527, LOC106292392, LOC106293391, LOC106339521, LOC106338628, LOC106327883, LOC106292663, LOC106299169, LOC106320865, LOC106340583, LOC106308673, LOC106319052, LOC106343442, LOC106321425, LOC106307150, LOC106340824, LOC106329750, LOC106320333, LOC106336607, LOC106337488, LOC106324923, LOC106294345, LOC106323337, LOC106293312, LOC106338726,
LOC106308267, LOC106343311, LOC106304555, LOC106307205, LOC106313293, LOC106340338, LOC106313930, LOC106326935, LOC106306761, LOC106325040, LOC106341741, LOC106318646, LOC106334870, LOC106319379, LOC106326650, LOC106310716, LOC106341902, LOC106294900, LOC106294695, LOC106295501, LOC106299711, LOC106310483, LOC106311987, LOC106328280, LOC106343840,
LOC106316938, LOC106328336, LOC106319309, LOC106308874, LOC106333256, LOC106315385, LOC106333664, LOC106336537, LOC106306820, LOC106333347, LOC106299972, LOC106309981, LOC106333148, LOC106329683, LOC106341394, LOC106342647, LOC106310619, LOC106300415, LOC106334845, LOC106307566, LOC106308309, LOC106336655, LOC106336712, LOC106298799, LOC106324660,
LOC106304762, LOC106308193, LOC106295849, LOC106342540, LOC106307873, LOC106325731, LOC106312495, LOC106319284, LOC106342781, LOC106340303, LOC106313787, LOC106327904, LOC106316249, LOC106304514, LOC106296877, LOC106293324, LOC106299669, LOC106299646, LOC106319646, LOC106312995, LOC106304023, LOC106296132, LOC106310124, LOC106308027, LOC106337215,
LOC106307026, LOC106327761, LOC106303490, LOC106338124, LOC106324146, LOC106327790, LOC106301032, LOC106331853, LOC106307533, LOC106302166, LOC106335825, LOC106340000, LOC106304869, LOC106319610, LOC106337521, LOC106339013, LOC106333316, LOC106309374, LOC106292539, LOC106311600, LOC106304516, LOC106339790, LOC106299341, LOC106327757, LOC106315280,
LOC106333708, LOC106312118, LOC106335641, LOC106327355, LOC106344163, LOC106336491, LOC106310036, LOC106336718, LOC106334814, LOC106296302, LOC106319079, LOC106300608, LOC106315036, LOC106319280, LOC106340558, LOC106323170, LOC106308719, LOC106331692, LOC106318824, LOC106328524, LOC106312758, LOC106321387, LOC106318317, LOC106299806, LOC106335616,
LOC106307448, LOC106294300, LOC106294672, LOC106306606, LOC106314589, LOC106330224, LOC106296679, LOC106334555, LOC106316345, LOC106302235, LOC106343028, LOC106333528, LOC106311903, LOC106318270, LOC106318564, LOC106295307, LOC106328192, LOC106306230, TRNAR-CCG, LOC106326312, LOC106314026, LOC106343356, LOC106342681, LOC106306909, LOC106320771,
LOC106334661, LOC106296394, LOC106320067, LOC106333957, LOC106325123, LOC106315948, LOC106319017, LOC106325937, LOC106335008, LOC106338110, LOC106326721, LOC106342212, LOC106296032, LOC106327502, LOC106337872, LOC106302068, LOC106298608, LOC106318781, LOC106342826, LOC106318044, LOC106327293, LOC106296598, LOC106337074, LOC106302270, LOC106335226,
LOC106328687, LOC106300445, LOC106319108, LOC106314966, LOC106311817, LOC106318550, LOC106315927, LOC106327033, LOC106299993, LOC106316102, LOC106312404, LOC106298316, LOC106327288, LOC106304428, LOC106295701, LOC106315967, LOC106307109, LOC106299523, LOC106318055, LOC106334484, LOC106340159, LOC106292652, LOC106294434, LOC106345143, LOC106301642,
LOC106329475, LOC106293039, LOC106325612, LOC106316265, LOC106320814, LOC106311899, LOC106308046, LOC106303508, LOC106296812, LOC106306704, LOC106319029, LOC106312747, LOC106308315, LOC106307598, LOC106338838, LOC106294323, LOC106313743, LOC106325388, LOC106311964, LOC106313710, LOC106332835, LOC106296779, LOC106333393, LOC106317729, LOC106330611,
LOC106326228, LOC106306673, LOC106329059, LOC106319354, LOC106344549, LOC106340788, LOC106323046, LOC106314497, LOC106316170, LOC106309832, LOC106294624, LOC106344293, LOC106334918, LOC106327697, LOC106294112, LOC106318079, LOC106305510, LOC106319344, LOC106295462, LOC106327634, LOC106299023, LOC106330193, LOC106303725, LOC106335632, LOC106310945,
LOC106301489, LOC106331067, LOC106330685, LOC106313500, LOC106310087, LOC106305540, LOC106312607, LOC106339186, LOC106341545, LOC106311344, LOC106335781, LOC106322706, LOC106305568, LOC106338639, LOC106307167, LOC106320150, LOC106292930, LOC106300399, LOC106344158, LOC106306376, LOC106312215, LOC106343849, LOC106321012, LOC106334742, LOC106298926,
LOC106327785, LOC106323284, LOC106309903, LOC106320738, LOC106293345, LOC106326949, LOC106292972, LOC106320245, LOC106327194, LOC106314083, LOC106310706, LOC106313306, LOC106336124, LOC106311941, LOC106308592, LOC106337554, LOC106302206, LOC106309186, LOC106293684, LOC106316581, LOC106331254, LOC106330269, LOC106292549, LOC106313034, LOC106304391,
LOC106306858, LOC106300701, LOC106311792, LOC106310826, LOC106333188, LOC106311539, LOC106297235, LOC106327139, LOC106301065, LOC106338206, LOC106295734, LOC106335623, LOC106335460, LOC106296136, LOC106342475, LOC106334590, LOC106306876, LOC106343670, LOC106336659, LOC106319088, LOC106301637, LOC106326741, LOC106314710, LOC106298920, LOC106318262,
LOC106343960, LOC106337388, LOC106327843, LOC106308067, LOC106303376, LOC106328716, LOC106342961, LOC106321215, LOC106331459, LOC106303095, LOC106297150, LOC106315792, LOC106305688, LOC106310243, LOC106307980, LOC106325749, LOC106328876, LOC106309418, LOC106320993, LOC106298274, LOC106295924, LOC106326461, LOC106325175, LOC106325059, LOC106326321,
LOC106310034, LOC106299163, LOC106311046, LOC106319699, LOC106326695, LOC106333185, LOC106306592, LOC106320702, LOC106322624, LOC106292646, LOC106335740, LOC106332383, LOC106331549, LOC106313038, LOC106343957, LOC106326971, LOC106331809, LOC106297876, LOC106312720, LOC106329119, LOC106323698, LOC106337751, LOC106316950, LOC106294925, LOC106315713,
LOC106332248, LOC106312564, LOC106300786, LOC106318608, LOC106296846, LOC106337963, LOC106292400, LOC106299909, LOC106327535, LOC106308291, LOC106326360, LOC106335405, LOC106322973, LOC106306993, LOC106315188, LOC106306648, LOC106321361, LOC106340204, LOC106326639, LOC106303857, LOC106312940, LOC106342224, LOC106332590, LOC106294347, LOC106322579

Regulon: LOC106336934 targets
